Ccdc66
Organism: Mus musculus (translated from human by orthology)
Evidence: text mining, prediction, high-throughput screens or automatic expansion of pathway diagrams; not curated as such by hand
Identifier: Q6NS45
Protein name: Coiled-coil domain-containing protein 66

Text-mined or predicted regulation:
Transcription factors without a cited paper, each regulates transcription of Ccdc66: Cebpa, Ctcf, E2f4, Ets1, Foxa1, Tfap2c [PAZAR, DoRothEA confidence D]; E2f6 [ENCODE-proximal]; Fos, Gata3 [HOCOMOCO, PAZAR, DoRothEA confidence C]; Snapc4 [ReMap, DoRothEA confidence D]